# Photosynthesis > photophosphorylation > photosystem II > PS-II complex > component PsbW

Organism: Manihot esculenta
Source: MapMan bin assignment (MapMan store resource 540)

Genes assigned to this bin (3):
- LOC110615468 (photosystem II reaction center W protein, chloroplastic)
- LOC110620841 (photosystem II reaction center W protein, chloroplastic)
- LOC110622823 (photosystem II reaction center W protein, chloroplastic)

Identifier: 1.1.1.2.11
Parent bin: Photosynthesis > photophosphorylation > photosystem II > PS-II complex
